Organism: Cucumis sativus L.
Source: MapMan bin assignment (PLAZA 5.0)

Shared ATPase component (1):
CsaV3_6G017380

Complex (3):
CsaV3_1G043090, CsaV3_6G014620, CsaV3_7G001000

Complex (4):
CsaV3_3G030030, CsaV3_3G030980, CsaV3_6G050410, CsaV3_7G034010

Complex (4):
CsaV3_2G019800, CsaV3_1G002000, CsaV3_3G046840, CsaV3_4G008820

MapMan bin: Chromatin organisation > nucleosome remodeling > ISWI chromatin remodeling complexes
Identifier: 12.4.2
Parent bin: Chromatin organisation > nucleosome remodeling
Child terms with annotated genes: Chromatin organisation > nucleosome remodeling > ISWI chromatin remodeling complexes > shared ATPase component (CHR11/CHR17) (1); Chromatin organisation > nucleosome remodeling > ISWI chromatin remodeling complexes > ISWI-CDM complex (3); Chromatin organisation > nucleosome remodeling > ISWI chromatin remodeling complexes > ISWI-CRA complex (4); Chromatin organisation > nucleosome remodeling > ISWI chromatin remodeling complexes > ISWI-CDD complex (4)
